Organism: Rhizoctonia solani AG-1 IB. Proteins placed by automatic annotation (unreviewed entries).

Sub-pathway: L-homoserine from L-aspartate
Step 2 of 3: aspartate-semialdehyde dehydrogenase (EC 1.2.1.11). Genes: RSOLAG1IB_05688 (A0A0B7G5Z7)
  L-aspartate 4-semialdehyde + phosphate + NADP(+) = 4-phospho-L-aspartate + NADPH + H(+) [RHEA:24284]
Step 3 of 3: homoserine dehydrogenase (EC 1.1.1.3). Genes: RSOLAG1IB_02069 (A0A0B7FI43)
  L-homoserine + NADP(+) = L-aspartate 4-semialdehyde + NADPH + H(+) [RHEA:15761]

Not placed at a step:
Other members. Genes: metE (RSOLAG1IB_03314, A0A0B7FN26)

Pathway: L-methionine biosynthesis via de novo pathway (amino-acid biosynthesis) in Rhizoctonia solani AG-1 IB.
